Coenzyme metabolism > thiamine pyrophosphate biosynthesis > hydroxymethylpyrimidine diphosphate biosynthesis > thiamine monophosphate phosphatase (Th2)
Elaeis guineensis, MapMan bin assignment (PLAZA 5.0)

Identifier: 7.2.1.3
Parent bin: Coenzyme metabolism > thiamine pyrophosphate biosynthesis > hydroxymethylpyrimidine diphosphate biosynthesis

Genes assigned to this bin (1):
- p5.00_sc00076_p0110
